Pathway: Starch and sucrose metabolism - Pseudomonas tremae
KEGG pathway ptre00500
Organism: Pseudomonas tremae (Prokaryotes > Bacteria > other Gammaproteobacteria > Pseudomonas)
Genes are placed on KEGG's reference pathway by orthology. The organism may not use every step.
Only part of this genome's gene assignments is listed here.
Class: Metabolism > Carbohydrate metabolism

Trehalose biosynthesis, D-glucose-1P => trehalose (module M00565, partly present)
1. D-Glucose 1-phosphate => ADP-glucose. Reaction R00948.
2. ADP-glucose => Amylose. ADP-glucose + Amylose <=> ADP + Amylose (R02421, EC 2.4.1.21). Catalysed by starch synthase: glgA (I9H09_11680).
3. Amylose <=> Starch (R02110, EC 2.4.1.18). Catalysed by 1,4-alpha-glucan branching enzyme: glgB (I9H09_13130).
4. Starch => Maltodextrin. Starch + n H2O <=> (n+1) Maltodextrin (R11261, EC 3.2.1.68). Catalysed by isoamylase: glgX (I9H09_11655).
5. Maltodextrin <=> 1-alpha-D-[(1->4)-alpha-D-Glucosyl](n-1)-alpha-D-glucopyranoside. Reaction R01824.
6. 1-alpha-D-[(1->4)-alpha-D-Glucosyl](n-1)-alpha-D-glucopyranoside => alpha,alpha-Trehalose. 1-alpha-D-[(1->4)-alpha-D-Glucosyl](n-1)-alpha-D-glucopyranoside + H2O <=> alpha,alpha-Trehalose + Maltodextrin (R11256, EC 3.2.1.141). Catalysed by maltooligosyltrehalose trehalohydrolase: treZ (I9H09_11675).

Further reactions
- D-Glucose 1-phosphate => UDP-glucose. UTP + D-Glucose 1-phosphate <=> Diphosphate + UDP-glucose (R00289, EC 2.7.7.9). Catalysed by UTP--glucose-1-phosphate uridylyltransferase: galU (I9H09_11740).
- Starch => D-Glucose 1-phosphate. Starch + Orthophosphate <=> Amylose + D-Glucose 1-phosphate (R02111, EC 2.4.1.1). Catalysed by 4-alpha-glucanotransferase: malQ (I9H09_11670).
- D-Glucose 1-phosphate <=> D-Glucose 6-phosphate (R08639, EC 5.4.2.2). Catalysed by phosphoglucomutase: I9H09_11990; phosphomannomutase / phosphoglucomutase: I9H09_00145.
- D-Glucose => D-Glucose 6-phosphate. ATP + D-Glucose <=> ADP + D-Glucose 6-phosphate (R00299, EC 2.7.1.2). Catalysed by glucokinase: I9H09_05290.
- D-Glucose 6-phosphate <=> D-Fructose 6-phosphate (R00771, EC 5.3.1.9). Catalysed by glucose-6-phosphate isomerase: pgi (I9H09_03025).
- Cellobiose => D-Glucose. Cellobiose + H2O <=> 2 D-Glucose (R00306, EC 3.2.1.21). Catalysed by beta-glucosidase: I9H09_10970.
- Cellodextrin => Cellobiose + D-Glucose. Cellodextrin + (n-2) H2O <=> (n-2) D-Glucose + Cellobiose (R02887, EC 3.2.1.21). Catalysed by beta-glucosidase: I9H09_10970.
- Starch <=> Dextrin + Maltose (R02112, EC 3.2.1.1). Catalysed by maltose alpha-D-glucosyltransferase / alpha-amylase: treS (I9H09_13135).
- Maltose <=> alpha,alpha-Trehalose (R01557, EC 5.4.99.16). Catalysed by maltose alpha-D-glucosyltransferase / alpha-amylase: treS.
- Maltose => D-Glucose + Amylose. Amylose + n D-Glucose <=> n Maltose (R05196, EC 2.4.1.25). Catalysed by 4-alpha-glucanotransferase: malQ.
- Maltodextrin => Maltose. Maltodextrin + H2O <=> Maltose (R11262, EC 3.2.1.1). Catalysed by maltose alpha-D-glucosyltransferase / alpha-amylase: treS.
- Sucrose => D-Glucose + D-Fructose. Sucrose + H2O <=> D-Fructose + D-Glucose (R00801, EC 3.2.1.26). Catalysed by beta-fructofuranosidase: I9H09_00270.
- D-Fructose => D-Fructose 6-phosphate. ATP + D-Fructose <=> ADP + D-Fructose 6-phosphate (R00760, EC 2.7.1.4). Catalysed by fructokinase: I9H09_13420.
- Sucrose 6-phosphate => D-Fructose + D-Glucose 6-phosphate. Sucrose 6-phosphate + H2O <=> D-Fructose + D-Glucose 6-phosphate (R03921, EC 3.2.1.26). Catalysed by beta-fructofuranosidase: I9H09_00270.
- Sucrose => Levan + D-Glucose. D-Glucose + Levan <=> Sucrose + Levan (R05140, EC 2.4.1.10). Catalysed by levansucrase: I9H09_26515.
- beta-D-Glucoside => D-Glucose. beta-D-Glucoside + H2O <=> D-Glucose + ROH (R03527, EC 3.2.1.21). Catalysed by beta-glucosidase: I9H09_10970.
